O-Antigen nucleotide sugar biosynthesis - Pontivivens nitratireducens
KEGG pathway mon00541
Organism: Pontivivens nitratireducens (Prokaryotes > Bacteria > Alphaproteobacteria > Pontivivens)
The steps and any description are KEGG's general ones. This genome's genes are matched to them by orthology.
Class: Metabolism > Glycan biosynthesis and metabolism

## dTDP-L-Rha biosynthesis, Glc-1P => dTDP-L-Rha (module M00793, complete in this genome)
Step 1: D-Glucose 1-phosphate => dTDP-glucose. dTTP + D-Glucose 1-phosphate <=> Diphosphate + dTDP-glucose (R02328, EC 2.7.7.24). Catalysed by glucose-1-phosphate thymidylyltransferase: rfbA (G8E03_15960).
Step 2: dTDP-glucose => dTDP-4-oxo-6-deoxy-D-glucose. dTDP-glucose <=> dTDP-4-oxo-6-deoxy-D-glucose + H2O (R06513, EC 4.2.1.46). Catalysed by dTDP-glucose 4,6-dehydratase: rfbB (G8E03_15970).
Step 3: dTDP-4-oxo-6-deoxy-D-glucose <=> dTDP-4-dehydro-beta-L-rhamnose (R06514, EC 5.1.3.13). Catalysed by dTDP-4-dehydrorhamnose 3,5-epimerase: rfbC (G8E03_15975).
Step 4: dTDP-4-dehydro-beta-L-rhamnose => dTDP-L-rhamnose. dTDP-L-rhamnose + NADP+ <=> dTDP-4-dehydro-beta-L-rhamnose + NADPH + H+ (R02777, EC 1.1.1.133). Catalysed by dTDP-4-dehydrorhamnose reductase: rfbD (G8E03_15965).

## CMP-KDO biosynthesis, ribulose-5P => CMP-KDO (module M00063, partly present)
Step 1: D-Ribulose 5-phosphate <=> D-Arabinose 5-phosphate. D-Arabinose 5-phosphate <=> D-Ribulose 5-phosphate (R01530, EC 5.3.1.13). Catalysed by arabinose-5-phosphate isomerase: G8E03_03200.
Step 2: D-Arabinose 5-phosphate => 3-Deoxy-D-manno-octulosonate 8-phosphate. 3-Deoxy-D-manno-octulosonate 8-phosphate + Orthophosphate <=> Phosphoenolpyruvate + D-Arabinose 5-phosphate + H2O (R03254, EC 2.5.1.55). Catalysed by 2-dehydro-3-deoxyphosphooctonate aldolase (KDO 8-P synthase): kdsA (G8E03_00200).
Step 3: 3-Deoxy-D-manno-octulosonate 8-phosphate => 3-Deoxy-D-manno-octulosonate. Reaction R03350. No gene is listed for this step.
Step 4: 3-Deoxy-D-manno-octulosonate => CMP-3-deoxy-D-manno-octulosonate. CTP + 3-Deoxy-D-manno-octulosonate <=> Diphosphate + CMP-3-deoxy-D-manno-octulosonate (R03351, EC 2.7.7.38). Catalysed by 3-deoxy-manno-octulosonate cytidylyltransferase (CMP-KDO synthetase): G8E03_03265.

## Further reactions
UDP-glucose => UDP-glucuronate. UDP-glucose + H2O + 2 NAD+ <=> UDP-glucuronate + 2 NADH + 2 H+ (R00286, EC 1.1.1.22). Catalysed by UDPglucose 6-dehydrogenase: G8E03_15980.
D-Mannose 1-phosphate <=> GDP-mannose. GTP + D-Mannose 1-phosphate <=> Diphosphate + GDP-mannose (R00885, EC 2.7.7.13). Catalysed by mannose-1-phosphate guanylyltransferase / mannose-6-phosphate isomerase: G8E03_16020.
D-Glucose 1-phosphate <=> UDP-glucose. UTP + D-Glucose 1-phosphate <=> Diphosphate + UDP-glucose (R00289, EC 2.7.7.9). Catalysed by UTP--glucose-1-phosphate uridylyltransferase: galU (G8E03_03255).
N-Acetyl-alpha-D-glucosamine 1-phosphate => UDP-N-acetyl-alpha-D-glucosamine. UTP + N-Acetyl-alpha-D-glucosamine 1-phosphate <=> Diphosphate + UDP-N-acetyl-alpha-D-glucosamine (R00416, EC 2.7.7.23). Catalysed by bifunctional UDP-N-acetylglucosamine pyrophosphorylase / glucosamine-1-phosphate N-acetyltransferase: glmU (G8E03_07890).

## Modules complete in this genome
dTDP-L-Rha biosynthesis, Glc-1P => dTDP-L-Rha (M00793)
